RNA processing > organelle machinery > pre-mRNA splicing > plastidial RNA splicing > group-II intron splicing > CRS2-CAF splicing factor complexes
Lotus japonicus, MapMan bin assignment (PLAZA 5.0)

Identifier: 16.11.4.1.1.9
Parent bin: RNA processing > organelle machinery > pre-mRNA splicing > plastidial RNA splicing > group-II intron splicing
Child terms with annotated genes: RNA processing > organelle machinery > pre-mRNA splicing > plastidial RNA splicing > group-II intron splicing > CRS2-CAF splicing factor complexes > component CRS2 (1); RNA processing > organelle machinery > pre-mRNA splicing > plastidial RNA splicing > group-II intron splicing > CRS2-CAF splicing factor complexes > component CAF (3)

RNA processing > organelle machinery > pre-mRNA splicing > plastidial RNA splicing > group-II intron splicing > CRS2-CAF splicing factor complexes > component CRS2 (1):
- Lj1g0022327

RNA processing > organelle machinery > pre-mRNA splicing > plastidial RNA splicing > group-II intron splicing > CRS2-CAF splicing factor complexes > component CAF (3):
Lj4g0007510, Lj4g0020570, Lj2g0012244
